Organism: Niallia taxi. Proteins placed by automatic annotation (unreviewed entries).

Sub-pathway: (S)-dihydroorotate from bicarbonate
Step 1 of 3: carbamoyl-phosphate synthase (glutamine-hydrolyzing) (EC 6.3.5.5); glutaminase (EC 3.5.1.2). Genes: carA (EM808_01405, A0A437KFW8), carA (EM808_03625, A0A437KGZ3)
  hydrogencarbonate + L-glutamine + 2 ATP + H2O = carbamoyl phosphate + L-glutamate + 2 ADP + phosphate + 2 H(+) [RHEA:18633]
  L-glutamine + H2O = L-glutamate + NH4(+) [RHEA:15889]
Step 1 of 3: carbamoyl-phosphate synthase (glutamine-hydrolyzing) (EC 6.3.5.5); carbamoyl-phosphate synthase (ammonia) (EC 6.3.4.16). Genes: carB (EM808_03620, A0A3S2W750), carB (EM808_01400, A0A437KFX8)
  hydrogencarbonate + L-glutamine + 2 ATP + H2O = carbamoyl phosphate + L-glutamate + 2 ADP + phosphate + 2 H(+) [RHEA:18633]
  hydrogencarbonate + NH4(+) + 2 ATP = carbamoyl phosphate + 2 ADP + phosphate + 2 H(+) [RHEA:18029]
Step 2 of 3: aspartate carbamoyltransferase (EC 2.1.3.2). Genes: pyrB (EM808_01415, A0A3S2XB80)
  carbamoyl phosphate + L-aspartate = N-carbamoyl-L-aspartate + phosphate + H(+) [RHEA:20013]
Step 3 of 3: dihydroorotase (EC 3.5.2.3). Genes: pyrC (EM808_01410, A0A437KGH5)
  (S)-dihydroorotate + H2O = N-carbamoyl-L-aspartate + H(+) [RHEA:24296]

Sub-pathway: orotate from (S)-dihydroorotate (NAD(+) route)
Step 1 of 1: dihydroorotate dehydrogenase (NAD(+)) (EC 1.3.1.14). Genes: pyrD (EM808_01390, A0A437KFU6)
  (S)-dihydroorotate + NAD(+) = orotate + NADH + H(+) [RHEA:13513]
  (S)-dihydroorotate + A = orotate + AH2 [RHEA:18073]

Sub-pathway: UMP from orotate
Step 1 of 2: orotate phosphoribosyltransferase (EC 2.4.2.10). Genes: pyrE (EM808_01380, A0A3S2TW83)
  orotidine 5'-phosphate + diphosphate = orotate + 5-phospho-alpha-D-ribose 1-diphosphate [RHEA:10380]
Step 2 of 2: orotidine-5'-phosphate decarboxylase (EC 4.1.1.23). Genes: pyrF (EM808_01385, A0A437KGE1)
  orotidine 5'-phosphate + H(+) = UMP + CO2 [RHEA:11596]

Not placed at a step:
Other members. Genes: pyrK (EM808_01395, A0A437KFX3)

Pathway: UMP biosynthesis via de novo pathway (pyrimidine metabolism) in Niallia taxi.
